Organism: Allium sativum
Source: MapMan bin assignment (PLAZA 5.0)

Component MED4 (4):
Asa7G00018, Asa7G00025, Asa8G02140, Asa8G02141

Component MED7 (1):
Asa3G03295

Component MED9 (2):
Asa6G00844, Asa6G01059

Component MED10 (2):
Asa5G00902, Asa6G03967

Component MED21 (1):
Asa6G02588

Component MED31 (1):
Asa7G06585

MapMan bin: RNA biosynthesis > RNA polymerase II-dependent transcription > transcription co-activation > MEDIATOR complex > middle module
Identifier: 15.3.4.4.2
Parent bin: RNA biosynthesis > RNA polymerase II-dependent transcription > transcription co-activation > MEDIATOR complex
Child terms with annotated genes: RNA biosynthesis > RNA polymerase II-dependent transcription > transcription co-activation > MEDIATOR complex > middle module > component MED4 (4); RNA biosynthesis > RNA polymerase II-dependent transcription > transcription co-activation > MEDIATOR complex > middle module > component MED7 (1); RNA biosynthesis > RNA polymerase II-dependent transcription > transcription co-activation > MEDIATOR complex > middle module > component MED9 (2); RNA biosynthesis > RNA polymerase II-dependent transcription > transcription co-activation > MEDIATOR complex > middle module > component MED10 (2); RNA biosynthesis > RNA polymerase II-dependent transcription > transcription co-activation > MEDIATOR complex > middle module > component MED21 (1); RNA biosynthesis > RNA polymerase II-dependent transcription > transcription co-activation > MEDIATOR complex > middle module > component MED31 (1)
